Organism: Brassica rapa
Source: MapMan bin assignment (PLAZA 5.0)

Genes assigned to this bin (1):
- BraA01t01732Z

MapMan bin: Coenzyme metabolism > iron-sulfur cluster assembly machinery > plastidial SUF system > assembly phase > SUF-SE sulfur transfer complex > component SUF-E1
Identifier: 7.11.1.1.2.2
Parent bin: Coenzyme metabolism > iron-sulfur cluster assembly machinery > plastidial SUF system > assembly phase > SUF-SE sulfur transfer complex
